Organism: Sagittula marina. Proteins placed by automatic annotation (unreviewed entries).

Sub-pathway: L-ectoine from L-aspartate 4-semialdehyde
Step 1 of 3: diaminobutyrate--2-oxoglutarate transaminase (EC 2.6.1.76). Genes: GGQ68_002566 (A0A7W6DND7)
  L-2,4-diaminobutanoate + 2-oxoglutarate = L-aspartate 4-semialdehyde + L-glutamate [RHEA:11160]
Step 2 of 3: diaminobutyrate acetyltransferase (EC 2.3.1.178). Genes: ectA (GGQ68_002565, A0A7W6DNX5)
  L-2,4-diaminobutanoate + acetyl-CoA = (2S)-4-acetamido-2-aminobutanoate + CoA + H(+) [RHEA:16901]
Step 3 of 3: ectoine synthase (EC 4.2.1.108). Genes: ectC (GGQ68_002567, A0A7W6DP72)
  (2S)-4-acetamido-2-aminobutanoate = L-ectoine + H2O [RHEA:17281]

Pathway: ectoine biosynthesis (amine and polyamine biosynthesis) in Sagittula marina.
